Organism: Fragaria vesca
Source: MapMan bin assignment (PLAZA 5.0)

Genes assigned to this bin (1):
- FvH4_1g19620

MapMan bin: Coenzyme metabolism > NAD/NADP biosynthesis > Preiss-Handler salvage pathway > nicotinamidase (NIC)
Identifier: 7.9.2.1
Parent bin: Coenzyme metabolism > NAD/NADP biosynthesis > Preiss-Handler salvage pathway
